Pyrimidine degradation in Roseibacterium elongatum DSM 19469 DFL-43

Genome GCF_000590925.1 (Alphaproteobacteria); 5 of 7 orthologous groups present.

- PncA, Ureidoacrylate amidohydrolase (COG1335; EC 3.5.1.110): ROSELON_RS05920 (WP_025311509.1, 201 aa), ROSELON_RS18845 (WP_245605461.1, 78 aa), ROSELON_RS18850 (WP_245605360.1, 132 aa)
  (1) (Z)-3-ureidoacrylate + H2O + H(+) = (Z)-3-aminoacrylate + NH4(+) + CO2. (2) (Z)-2-methylureidoacrylate + H2O + H(+) = (Z)-2-methylaminoacrylate + NH4(+) + CO2
- RidA, Enamine deaminase RidA (COG0251; EC 3.5.99.10): ROSELON_RS01350 (WP_217520185.1, 138 aa), ROSELON_RS06625 (WP_025311638.1, 155 aa), ROSELON_RS15445 (WP_025313209.1, 128 aa)
  (1) 2-iminobutanoate + H2O = 2-oxobutanoate + NH4(+). (2) 2-iminopropanoate + H2O = pyruvate + NH4(+)
- NfnB, Malonic semialdehyde reductase (COG0778; EC 1.1.1.298): ROSELON_RS00335 (WP_025310481.1, 200 aa)
  3-hydroxypropanoate + NADP(+) = 3-oxopropanoate + NADPH + H(+)
- YdfG, 3-hydroxy acid dehydrogenase (COG4221; 1.1.1.298;EC 1.1.1.381): ROSELON_RS01965 (WP_025310776.1, 242 aa), ROSELON_RS04035 (WP_025311151.1, 253 aa), ROSELON_RS08530 (WP_025311993.1, 223 aa), ROSELON_RS09565 (WP_025312185.1, 253 aa), ROSELON_RS11610 (WP_025312552.1, 220 aa)
  3-hydroxypropanoate + NADP(+) = 3-oxopropanoate + NADPH + H(+); L-allo-threonine + NADP(+) = aminoacetone + CO2 + NADPH
- RutF, NADH-flavin reductase (COG1853; EC 1.5.1.42): ROSELON_RS00500 (WP_025310510.1, 201 aa), ROSELON_RS13535 (WP_025312883.1, 174 aa)
  FMNH2 + NAD(+) = FMN + NADH + 2 H(+)
Not found in this genome: SsuD (COG2141), UraA (COG2233)
